Organism: Devosia equisanguinis. Proteins placed by automatic annotation (unreviewed entries).

Member: glucose-1-phosphate adenylyltransferase (EC 2.7.7.27). Genes: glgC (DEVEQU_03005, A0A447IEH3)
  alpha-D-glucose 1-phosphate + ATP + H(+) = ADP-alpha-D-glucose + diphosphate [RHEA:12120]
Member: starch synthase (EC 2.4.1.21). Genes: glgA1 (DEVEQU_03004, A0A3S4GJ40)
  [(1->4)-alpha-D-glucosyl](n) + ADP-alpha-D-glucose = [(1->4)-alpha-D-glucosyl](n+1) + ADP + H(+) [RHEA:18189]
Other members. Genes: glgB (DEVEQU_03006, A0A447IEE8)

Pathway: glycogen biosynthesis (glycan biosynthesis) in Devosia equisanguinis.
